AGORA2 Eggerthella lenta CC82BHI2: Ubiquinone and other terpenoid-quinone biosynthesis
Organism: Eggerthella lenta CC82BHI2
24 reactions and 10 genes.

1. Chorismate pyruvate lyase, EC 4.1.3.40
   chorismate → 4-hydroxybenzoate + Pyruvate  (cytosol)

2. Hydroxybenzoate octaprenyltransferase, EC 2.5.1.39
   4-hydroxybenzoate + all-trans-Octaprenyl diphosphate → 3-Octaprenyl-4-hydroxybenzoate + Diphosphate  (cytosol)

3. Octaprenyl-hydroxybenzoate decarboxylase, EC 4.1.1.-
   3-Octaprenyl-4-hydroxybenzoate + H+ → 2-Octaprenylphenol + CO2  (cytosol)

4. 2-Octaprenylphenol hydroxylase (anaerobic)
   2-Octaprenylphenol + 2 ATP + 3 H2O + NAD+ → 2-Octaprenyl-6-hydroxyphenol + 2 ADP + 3 H+ + NADH + 2 phosphate  (cytosol)

5. 2-octaprenyl-6-hydroxyphenol methylase, EC 2.1.1.222, 2.1.1.64
   2-Octaprenyl-6-hydroxyphenol + S-Adenosyl-L-methionine → 2-Octaprenyl-6-methoxyphenol + S-Adenosyl-L-homocysteine + H+  (cytosol)

6. 2-octaprenyl-6-methoxyphenol hydroxylase (anaerobic), EC 1.14.13.-
   2-Octaprenyl-6-methoxyphenol + 2 ATP + 3 H2O + NAD+ → 2-Octaprenyl-6-methoxy-1,4-benzoquinol + 2 ADP + 3 H+ + NADH + 2 phosphate  (cytosol)

7. 2-Octaprenyl-6-methoxy-benzoquinol methylase, EC 2.1.1.201
   2-Octaprenyl-6-methoxy-1,4-benzoquinol + S-Adenosyl-L-methionine → 2-Octaprenyl-3-methyl-6-methoxy- 1,4-benzoquinol + S-Adenosyl-L-homocysteine + H+  (cytosol)

8. 2-Octaprenyl-3-methyl-6-methoxy-1,4-benzoquinol hydroxylase (anaerobic), EC 1.14.13.-
   2-Octaprenyl-3-methyl-6-methoxy- 1,4-benzoquinol + 2 ATP + 3 H2O + NAD+ → 2-Octaprenyl-3-methyl-5-hydroxy-6-methoxy-1,4-benzoquinol + 2 ADP + 3 H+ + NADH + 2 phosphate  (cytosol)

9. 3-Dimethylubiquinonol 3-methyltransferase, EC 2.1.1.64
   2-Octaprenyl-3-methyl-5-hydroxy-6-methoxy-1,4-benzoquinol + S-Adenosyl-L-methionine → S-Adenosyl-L-homocysteine + H+ + Ubiquinol-8  (cytosol)

10. S-adenosylmethione,2-demthylmenaquinone methyltransferase (menaquinone 7)
   S-Adenosyl-L-homocysteine + Menaquinol 7 + NADP+ → 2-Demethylmenaquinone 7 + S-Adenosyl-L-methionine + NADPH  (cytosol)

11. 1,4-dihydroxy-2-naphthoate polyprenyltransferase, EC 2.5.1.74
   2-Demethylmenaquinone 7 + CO2 + NADH + Diphosphate → 1,4-Dihydroxy-2-naphthoate + all-trans-Heptaprenyl diphosphate + NAD+  (cytosol)

12. 1,4-dihydroxy-2-naphthoate octaprenyltransferase
   1,4-Dihydroxy-2-naphthoate + all-trans-Octaprenyl diphosphate → 2-Demethylmenaquinone 8 + CO2 + H+ + Diphosphate  (cytosol)

13. S-adenosylmethione:2-demthylmenaquinone methyltransferase (menaquinone 8)
   2-Demethylmenaquinone 8 + S-Adenosyl-L-methionine ⇌ S-Adenosyl-L-homocysteine + H+ + Menaquinone 8  (cytosol)

14. 1,4-dihydroxy-2-naphthoate octaprenyltransferase, EC 2.5.1.74
   1,4-Dihydroxy-2-naphthoate + H+ + all-trans-Octaprenyl diphosphate → 2-Demethylmenaquinol 8 + CO2 + Diphosphate  (cytosol)

15. S-adenosylmethione:2-demthylmenaquinole methyltransferase (menaquinone 8), EC 2.1.1.163
   2-Demethylmenaquinol 8 + S-Adenosyl-L-methionine → S-Adenosyl-L-homocysteine + H+ + Menaquinol 8  (cytosol)

16. 2 succinyl 6 hydroxy 2 4 cyclohexadiene 1 carboxylate synthase, EC 4.2.99.20, 2.2.1.9
   2-Oxoglutarate + H+ + Isochorismate ⇌ 2-Succinyl-6-hydroxy-2,4-cyclohexadiene-1-carboxylate + CO2 + Pyruvate  (cytosol)

17. O-succinylbenzoate-CoA synthase, EC 4.2.1.-
   2-Succinyl-6-hydroxy-2,4-cyclohexadiene-1-carboxylate → H2O + o-Succinylbenzoate  (cytosol)

18. o-succinylbenzoate-CoA ligase, EC 6.2.1.26
   ATP + CoA + o-Succinylbenzoate → AMP + Diphosphate + O-Succinylbenzoyl-CoA  (cytosol)
   Genes: Eggerthella_lenta_CC82BHI2.CDS.1381 or Eggerthella_lenta_CC82BHI2.CDS.1381_CDS

19. 1,4-dihydroxy-2-naphthoyl-CoA synthase
   H+ + O-Succinylbenzoyl-CoA → 1,4-Dihydroxy-2-naphthoyl-CoA + H2O  (cytosol)
   Genes: Eggerthella_lenta_CC82BHI2.CDS.1382_CDS or Eggerthella_lenta_CC82BHI2.CDS.1382

20. 1,4-dihydroxy-2-naphthoyl-CoA hydrolase
   1,4-Dihydroxy-2-naphthoyl-CoA + H2O → CoA + 1,4-Dihydroxy-2-naphthoate + H+  (cytosol)

21. naphthoate synthase, EC 4.1.3.36
   O-Succinylbenzoyl-CoA → CoA + 1,4-Dihydroxy-2-naphthoate  (cytosol)
   Genes: Eggerthella_lenta_CC82BHI2.CDS.1382 or Eggerthella_lenta_CC82BHI2.CDS.1382_CDS

22. isochorismate synthase, EC 5.4.99.6
   chorismate ⇌ Isochorismate  (cytosol)
   Genes: (Eggerthella_lenta_CC82BHI2.CDS.1388 or Eggerthella_lenta_CC82BHI2.CDS.1388_CDS) or (Eggerthella_lenta_CC82BHI2.CDS.1388 or Eggerthella_lenta_CC82BHI2.CDS.1388_CDS) or (Eggerthella_lenta_CC82BHI2.CDS.1388 or Eggerthella_lenta_CC82BHI2.CDS.1388_CDS)

23. 2-succinyl-5-enolpyruvyl-6-hydroxy-3-cyclohexene-1-carboxylic-acid synthase, EC 2.2.1.9
   2-Oxoglutarate + H+ + Isochorismate → 2-Succinyl-5-enolpyruvyl-6-hydroxy-3-cyclohexene-1-carboxylate + CO2  (cytosol)
   Genes: Eggerthella_lenta_CC82BHI2.CDS.1387_CDS or Eggerthella_lenta_CC82BHI2.CDS.1387

24. 2-succinyl-6-hydroxy-2,4-cyclohexadiene-1-carboxylate synthase, EC 4.2.99.20
   2-Succinyl-5-enolpyruvyl-6-hydroxy-3-cyclohexene-1-carboxylate → 2-Succinyl-6-hydroxy-2,4-cyclohexadiene-1-carboxylate + Pyruvate  (cytosol)
   Genes: Eggerthella_lenta_CC82BHI2.CDS.1386 or Eggerthella_lenta_CC82BHI2.CDS.1386_CDS

Genes: Eggerthella_lenta_CC82BHI2.CDS.1382_CDS, Eggerthella_lenta_CC82BHI2.CDS.1382, Eggerthella_lenta_CC82BHI2.CDS.1388, Eggerthella_lenta_CC82BHI2.CDS.1388_CDS, Eggerthella_lenta_CC82BHI2.CDS.1387_CDS, Eggerthella_lenta_CC82BHI2.CDS.1387, Eggerthella_lenta_CC82BHI2.CDS.1386, Eggerthella_lenta_CC82BHI2.CDS.1386_CDS, Eggerthella_lenta_CC82BHI2.CDS.1381, Eggerthella_lenta_CC82BHI2.CDS.1381_CDS